Pathway: ECM-receptor interaction - Hyla sarda (Sardinian treefrog)
KEGG pathway hsq04512
Organism: Hyla sarda (Sardinian treefrog) (Eukaryotes > Animals > Amphibians > Anura)
The steps and any description are KEGG's general ones. This genome's genes are matched to them by orthology.
Only part of this genome's gene assignments is listed here.
Class: Environmental Information Processing > Signaling molecules and interaction

Interactions and regulation (reference wiring, genes placed by orthology):
- COL1A2 group (COL1A2, COL1A1, COL2A1, COL6A1, COL9A3, COL9A2, COL9A1) activates ITGB1.
- LAMC1/LAMB1 activates ITGB1.
- COL1A2 group activates ITGB1.
- LAMC1/LAMB1 activates ITGB1.
- FN1 activates the complex of ITGA8 + ITGB1.
- TNC/130283012 [TN] activates the complex of ITGA8 + ITGB1.
- The complex of FREM2 + FRAS1 activates the complex of ITGA8 + ITGB1.
- FN1 activates the complex of ITGAV + ITGB3.
- CHAD activates ITGB1.
- LAMC1/LAMB1 activates ITGB1.
- RELN activates ITGB1.
- THBS1 activates ITGB1.
- COL1A2 group activates ITGB1.
- TNC/130283012 [TN] activates the complex of ITGA9 + ITGB1.
- COL1A2 group activates the complex of ITGA9 + ITGB1.
- LAMC1/LAMB1 activates the complex of ITGA9 + ITGB1.
- TNC/130283012 [TN] activates the complex of ITGAV + ITGB3.
- THBS1 activates the complex of ITGAV + ITGB3.
- FN1 activates ITGB3.
- THBS1 activates ITGB3.
- LAMC1/LAMB1 activates SV2C/SV2A/SV2B.
- FN1 activates ITGB1.
- FN1 activates ITGB1.
- COL1A2 group activates the complex of ITGA10 + ITGB1.
- COL1A2 group activates the complex of ITGA11 + ITGB1.
- FN1 activates the complex of ITGAV + ITGB1.
- FN1 activates ITGAV.
- FN1 activates ITGB1.
- LAMC1/LAMB1 activates ITGB1.
- TNC/130283012 [TN] activates ITGAV.
- COL1A2 group activates ITGAV.
- FN1 activates ITGAV.
- LAMC1/LAMB1 activates ITGAV.
- LAMC1/LAMB1 activates the complex of ITGA7 + ITGB1.
- LAMC1/LAMB1 activates ITGB4.

Genes:
- LAMC1 (130282915): laminin, gamma 1 [K05635]
- LAMB1 (130369012): laminin, beta 1 [K05636]
- FN1 (130284651): fibronectin 1 [K05717]
- ITGB1 (130273141): integrin beta 1 [K05719]
- COL1A2 (130272946): collagen type I alpha [K06236]
- COL1A1 (130296318): collagen type I alpha [K06236]
- COL6A1 (130285199): collagen type VI alpha [K06238]
- CHAD (130297222): chondroadherin [K06248]
- RELN (130368968): reelin [K06249; EC 3.4.21.-]
- 130283012: tenascin [K06252]
- TNC (130291850): tenascin [K06252]
- AGRN (130293430): agrin [K06254]
- SV2C (130291524): MFS transporter, VNT family, synaptic vesicle glycoprotein 2 [K06258]
- SV2A (130295242): MFS transporter, VNT family, synaptic vesicle glycoprotein 2 [K06258]
- SV2B (130368348): MFS transporter, VNT family, synaptic vesicle glycoprotein 2 [K06258]
- GP5 (130360995): platelet glycoprotein V [K06260]
- 130360996: platelet glycoprotein V [K06260]
- ITGAV (130290315): integrin alpha V [K06487]
- ITGB3 (130296781): integrin beta 3 [K06493]
- ITGB4 (130297537): integrin beta 4 [K06525]
- ITGA7 (130358649): integrin alpha 7 [K06583]
- ITGA8 (130272995): integrin alpha 8 [K06584]
- ITGA9 (130273469): integrin alpha 9 [K06585]
- ITGA10 (130295036): integrin alpha 10 [K06586]
- ITGA11 (130368260): integrin alpha 11 [K06587]
- ITGB5 (130285484): integrin beta 5 [K06588]
- COL9A3 (130296672): collagen type IX alpha [K08131]
- COL9A2 (130356009): collagen type IX alpha [K08131]
- COL9A1 (130361021): collagen type IX alpha [K08131]
- THBS1 (130295820): thrombospondin 1 [K16857]
- COL2A1 (130358855): collagen type II alpha [K19719]
- FRAS1 (130364707): extracelluar matrix protein FRAS1 [K23379]
- FREM2 (130358562): FRAS1-related extracelluar matrix protein 1/2 [K23380]
